One subsystem of EMBL GEMs Cellulomonas fimi ATCC 484, a genome-scale metabolic model of Cellulomonas fimi ATCC 484: 4 reactions.
The model file names no subsystems; reactions are grouped by the subsystem or pathway that their identifiers have in BiGG, VMH, KEGG or MetaCyc, so a group may be only a fragment of its pathway.

- Undecaprenyl phosphate + UDPgalactose → UMP + Undecaprenyl-diphosphate-galactose in the cytosol. Galactosyltransferase LPS O antigen biosynthesis, no gene assigned.
- DTDP-L-rhamnose + Undecaprenyl-diphosphate-galactose → DTDP + H+ + Undecaprenyl-diphosphate-galactose-rhamnose in the cytosol. Rhamnosyl transferase LPS O antigen biosynthesis, no gene assigned.
- GDP-D-mannose + Undecaprenyl-diphosphate-galactose-rhamnose → GDP + H+ + Undecaprenyl-diphosphate-galactose-rhamnose-mannose in the cytosol. Mannosyl transferase LPS O antigen biosynthesis, no gene assigned.
- Undecaprenyl-diphosphate-galactose-rhamnose-mannose + CDP-abequose → CDP + H+ + Undecaprenyl diphosphate galactose-rhamnose-mannose-abequose in the cytosol. Abequosyl transferase LPS O antigen biosynthesis, no gene assigned.

Subsystem: Lipopolysaccharide Biosynthesis / Recycling